Organism: Solanum lycopersicum
Source: TomatoCyc table of 20230103 (computationally predicted pathway/genome database)

Reaction steps:
1. formaldehyde + a tetrahydrofolate => a 5,10-methylenetetrahydrofolate + H2O (EC 2.1.2; spontaneous)
2. a 5,10-methylenetetrahydrofolate + NADP+ <=> a 5,10-methenyltetrahydrofolate + NADPH (EC 1.5.1.5)
   enzyme: methylenetetrahydrofolate dehydrogenase, encoded by Solyc01g094280.3, Solyc08g048240.5, Solyc10g080970.2
3. a 5,10-methenyltetrahydrofolate + H2O <=> an N10-formyltetrahydrofolate + H+ (EC 3.5.4.9)
   enzyme: methenyltetrahydrofolate cyclohydrolase, encoded by Solyc01g094280.3, Solyc08g048240.5, Solyc10g080970.2
4. an N10-formyltetrahydrofolate + H2O => a tetrahydrofolate + formate + H+ (EC 3.5.1.10)
   enzyme: formyltetrahydrofolate deformylase, encoded by Solyc06g060770.3

Genes (4): Solyc01g094280, Solyc08g048240, Solyc10g080970, Solyc06g060770

The pathway described above is: formaldehyde oxidation VII (THF pathway)

Identifier: PWY-7909
Pathway class: Formaldehyde Oxidation
Linked pathways: formate -> formate assimilation into 5,10-methylenetetrahydrofolate -> formate oxidation to CO2
Evidence in the reference record: computational
